Abscisic acid homeostasis

Organism: Corchorus olitorius
Source: Plant Reactome R-COL-9608520; GO: abscisic acid homeostasis (GO:1902265)

Inferred computationally, by protein orthology, from the curated rice pathway; names of forms and residue numbers follow that pathway's proteins.

Part of: Hormone signaling, transport, and metabolism
Sub-pathways:
- Abscisic acid biosynthesis

Genes (sub-pathways included) (14): A0A1R3H603, A0A1R3HAZ5, A0A1R3HB09, A0A1R3HZV5, A0A1R3I368, A0A1R3I3E1, A0A1R3I3E7, A0A1R3I3E9, A0A1R3I3F2, A0A1R3I3P7, A0A1R3JCX3, A0A1R3K580, A0A1R3K934, A0A1R3KSM1